Organism: Elaeis guineensis
Source: MapMan bin assignment (PLAZA 5.0)

Genes assigned to this bin (3):
- p5.00_sc00049_p0167
- p5.00_sc00068_p0104
- p5.00_sc00263_p0021

MapMan bin: Cytoskeleton organisation > nuclear dynamics > nuclear shape determination > regulatory factor (SUN3/4/5)
Identifier: 20.4.3.4
Parent bin: Cytoskeleton organisation > nuclear dynamics > nuclear shape determination
